A KEGG organism pathway
Organism: Xenorhabdus sp. TH1 (Prokaryotes > Bacteria > Enterobacteria > Xenorhabdus)
Projected from a reference pathway through KEGG orthologs, so not all of it need apply to this organism.
Only part of this genome's gene assignments is listed here.

[Reactions]
  Succinate + Quinone => Fumarate + Hydroquinone. Quinone + Succinate <=> Hydroquinone + Fumarate (R02164, EC 1.3.5.1). Catalysed by succinate dehydrogenase flavoprotein subunit: sdhA (WDV74_11235); succinate dehydrogenase membrane anchor subunit: sdhD (WDV74_11240); succinate dehydrogenase flavoprotein subunit: frdA (WDV74_01500); succinate dehydrogenase subunit C: frdC (WDV74_01490); succinate dehydrogenase subunit D: frdD (WDV74_01485).
  Ubiquinone + NADH + H+ => Ubiquinol + NAD+. Ubiquinone + NADH + H+ + 4 H+ <=> Ubiquinol + NAD+ + 4 H+ (R11945, EC 7.1.1.2). Catalysed by NADH-quinone oxidoreductase subunit E: nuoE (WDV74_05525); NADH-quinone oxidoreductase subunit F: nuoF (WDV74_05530); NADH-quinone oxidoreductase subunit H: nuoH (WDV74_05540); NADH-quinone oxidoreductase subunit I: nuoI (WDV74_05545); NADH-quinone oxidoreductase subunit J: nuoJ (WDV74_05550); NADH-quinone oxidoreductase subunit K: nuoK (WDV74_05555); NADH-quinone oxidoreductase subunit L: nuoL (WDV74_05560); NADH-quinone oxidoreductase subunit M: nuoM (WDV74_05565); NADH-quinone oxidoreductase subunit N: nuoN (WDV74_05570).

[Other genes on the map]
  cydX (WDV74_11195): cytochrome bd-I ubiquinol oxidase subunit X [K00424; EC 7.1.1.7]
  cydB (WDV74_07965): cytochrome bd ubiquinol oxidase subunit II [K00426; EC 7.1.1.7]
  cydB (WDV74_11200): cytochrome bd ubiquinol oxidase subunit II [K00426; EC 7.1.1.7]
  ppk1 (WDV74_10025): polyphosphate kinase [K00937; EC 2.7.4.1]
  ppa (WDV74_15075): inorganic pyrophosphatase [K01507; EC 3.6.1.1]
  atpB (WDV74_00085): F-type H+-transporting ATPase subunit a [K02108]
  atpE (WDV74_00080): F-type H+-transporting ATPase subunit c [K02110]
  atpA (WDV74_00065): F-type H+/Na+-transporting ATPase subunit alpha [K02111; EC 7.1.2.2, 7.2.2.1]
  atpD (WDV74_00055): F-type H+/Na+-transporting ATPase subunit beta [K02112; EC 7.1.2.2, 7.2.2.1]
  atpH (WDV74_00070): F-type H+-transporting ATPase subunit delta [K02113]
  atpG (WDV74_00060): F-type H+-transporting ATPase subunit gamma [K02115]
  cyoE (WDV74_13260): heme o synthase [K02257; EC 2.5.1.141]
  cyoB (WDV74_13245): cytochrome o ubiquinol oxidase subunit I [K02298; EC 7.1.1.3]

The pathway described above: Oxidative phosphorylation - Xenorhabdus sp. TH1
KEGG pathway xet00190
Class: Metabolism > Energy metabolism

[Modules complete in this genome]
  NADH:quinone oxidoreductase, prokaryotes (M00144)
  Succinate dehydrogenase, prokaryotes (M00149)
  F-type ATPase, prokaryotes and chloroplasts (M00157)
